One subsystem of EMBL GEMs Kordiimonas lacus S3 22, a genome-scale metabolic model of Kordiimonas lacus S3 22: 3 reactions and 4 genes.
The model file names no subsystems; reactions are grouped by the subsystem or pathway that their identifiers have in BiGG, VMH, KEGG or MetaCyc, so a group may be only a fragment of its pathway.

- L-Alanine + H2O + Nicotinamide adenine dinucleotide → H+ + Nicotinamide adenine dinucleotide - reduced + Ammonium + Pyruvate in the cytosol. L-alanine dehydrogenase (EC 1.4.1.1), encoded by WP_068306751.1.
- N2-Acetyl-L-ornithine + L-Glutamate ⇌ N-Acetyl-L-glutamate + Ornithine in the cytosol. Ornithine transacetylase (EC 2.3.1.35), encoded by WP_068302723.1 or WP_068307950.1.
- ATP + Coenzyme A + 4-Hydroxyphenylacetate → AMP + Diphosphate + 4 Hydroxyphenylacetyl CoA C29H42N7O18P3S in the cytosol. Phenylacetate-CoA ligase (hydroxyphenylacetate) (EC 6.2.1.-), encoded by WP_068308885.1.

Genes: WP_068306751.1, WP_068302723.1, WP_068307950.1, WP_068308885.1

Subsystem: Amino Acid Metabolism